A KEGG organism pathway
Organism: Leuconostoc carnosum (Prokaryotes > Bacteria > Bacilli > Leuconostoc)
Genes are placed on KEGG's reference pathway by orthology. The organism may not use every step.

Genes
* C270_02140: DNA mismatch repair protein MutS [K03555]
* C270_06355: DNA mismatch repair protein MutS2 [K07456]
* C270_02145: DNA mismatch repair protein [K03572]
* C270_00655: DNA helicase [K03657; EC 5.6.2.4]
* C270_05660: ATP-dependent DNA helicase PcrA [K03657; EC 5.6.2.4]
* C270_05645: exodeoxyribonuclease VII large subunit [K03601; EC 3.1.11.6]
* C270_05640: exodeoxyribonuclease VII small subunit [K03602; EC 3.1.11.6]
* C270_02745: Single-stranded DNA-specific exonuclease, 5'-3' [K07462; EC 3.1.-.-]
* C270_07185: single-stranded DNA-binding protein [K03111]
* C270_04525: DNA-directed DNA polymerase III subunit alpha [K02337; EC 2.7.7.7]
* C270_04860: DNA polymerase III subunit alpha [K03763; EC 2.7.7.7]
* C270_00010: DNA polymerase III subunit beta [K02338; EC 2.7.7.7]
* C270_01145: DNA polymerase III subunits gamma and tau [K02343; EC 2.7.7.7]
* C270_01935: DNA polymerase III subunit delta [K02340; EC 2.7.7.7]
* C270_01170: DNA polymerase III subunit delta' [K02341; EC 2.7.7.7]
* C270_05510: exonuclease [K02342; EC 2.7.7.7]
* C270_05655: DNA ligase, NAD-dependent [K01972; EC 6.5.1.2]

Name of this pathway: Mismatch repair - Leuconostoc carnosum
KEGG pathway lcn03430
Class: Genetic Information Processing > Replication and repair
